Oxidative phosphorylation in Sinosuthora webbiana

Class: Energy metabolism. Proteins placed by automatic annotation (unreviewed entries).

Member: cytochrome-c oxidase (EC 7.1.1.9). Genes: COI (A4UVC0), CO1 (A0A067YHI7)
  4 Fe(II)-[cytochrome c] + O2 + 8 H(+)(in) = 4 Fe(III)-[cytochrome c] + 2 H2O + 4 H(+)(out) [RHEA:11436]
Other members. Genes: Cox7b (SINWEB_R03818, A0A7K4TPT4), Cox6a1 (SINWEB_R10652, A0A7K4TXJ0), Cox7c (SINWEB_R03150, A0A7K4U1D1), Cox4i1 (SINWEB_R14796, A0A7K4U7F4), Cox5a (SINWEB_R13079, A0A7K4UMR1)
